Organism: Fragaria x ananassa
Source: PlantRegMap
Method: promoter scan with the factor's binding motif, no further support

Genes with the motif in their promoter (481):
FANhyb_icon00015515_a.1.g00001.1, FANhyb_rscf00000162.1.g00015.1, FANhyb_icon00013560_a.1.g00001.1, FANhyb_icon00048805_a.1.g00001.1, FANhyb_rscf00002037.1.g00001.1, FANhyb_rscf00001191.1.g00002.1, FANhyb_rscf00000122.1.g00012.1, FANhyb_icon00026740_a.1.g00001.1, FANhyb_rscf00000077.1.g00013.1, FANhyb_rscf00001063.1.g00003.1, FANhyb_rscf00000098.1.g00004.1, FANhyb_icon00005312_a.1.g00001.1, FANhyb_icon00000452_a.1.g00002.1, FANhyb_rscf00000907.1.g00004.1, FANhyb_rscf00000979.1.g00003.1, FANhyb_icon00022964_a.1.g00001.1, FANhyb_rscf00000605.1.g00001.1, FANhyb_rscf00000350.1.g00007.1, FANhyb_rscf00002398.1.g00001.1, FANhyb_rscf00000979.1.g00002.1, FANhyb_rscf00000149.1.g00009.1, FANhyb_rscf00000212.1.g00021.1, FANhyb_icon00005996_a.1.g00002.1, FANhyb_rscf00000917.1.g00008.1, FANhyb_rscf00000334.1.g00006.1,
FANhyb_icon19268347_s.1.g00001.1, FANhyb_icon00004457_a.1.g00001.1, FANhyb_rscf00000110.1.g00014.1, FANhyb_rscf00005638.1.g00001.1, FANhyb_rscf00001835.1.g00001.1, FANhyb_rscf00000061.1.g00007.1, FANhyb_rscf00005537.1.g00001.1, FANhyb_icon00031022_a.1.g00001.1, FANhyb_rscf00000215.1.g00019.1, FANhyb_icon00024351_a.1.g00001.1, FANhyb_rscf00000194.1.g00008.1, FANhyb_icon00014210_a.1.g00001.1, FANhyb_icon16976100_s.1.g00001.1, FANhyb_icon20241573_s.1.g00001.1, FANhyb_rscf00000141.1.g00017.1, FANhyb_icon00019574_a.1.g00001.1, FANhyb_rscf00002886.1.g00001.1, FANhyb_rscf00001220.1.g00001.1, FANhyb_rscf00001625.1.g00001.1, FANhyb_rscf00000907.1.g00003.1, FANhyb_rscf00006081.1.g00001.1, FANhyb_icon00002624_a.1.g00001.1, FANhyb_rscf00000326.1.g00002.1, FANhyb_icon19750683_s.1.g00001.1, FANhyb_rscf00000009.1.g00013.1,
FANhyb_rscf00000598.1.g00004.1, FANhyb_icon00012762_a.1.g00001.1, FANhyb_rscf00000128.1.g00001.1, FANhyb_icon00011768_a.1.g00001.1, FANhyb_rscf00000009.1.g00014.1, FANhyb_rscf00000102.1.g00001.1, FANhyb_rscf00000001.1.g00008.1, FANhyb_icon00028952_a.1.g00001.1, FANhyb_rscf00002899.1.g00002.1, FANhyb_rscf00000027.1.g00012.1, FANhyb_icon00005277_a.1.g00001.1, FANhyb_rscf00002389.1.g00001.1, FANhyb_rscf00000220.1.g00009.1, FANhyb_icon00013319_a.1.g00001.1, FANhyb_icon19643859_s.1.g00001.1, FANhyb_icon00006327_a.1.g00001.1, FANhyb_rscf00000086.1.g00005.1, FANhyb_rscf00006838.1.g00001.1, FANhyb_rscf00000753.1.g00009.1, FANhyb_icon17015442_o.1.g00001.1, FANhyb_rscf00000846.1.g00002.1, FANhyb_rscf00001043.1.g00004.1, FANhyb_rscf00007250.1.g00001.1, FANhyb_rscf00000024.1.g00009.1, FANhyb_icon00005916_a.1.g00001.1,
FANhyb_rscf00001845.1.g00001.1, FANhyb_rscf00000370.1.g00005.1, FANhyb_rscf00006438.1.g00001.1, FANhyb_rscf00000342.1.g00007.1, FANhyb_icon00026881_a.1.g00001.1, FANhyb_icon00052894_a.1.g00001.1, FANhyb_rscf00000245.1.g00013.1, FANhyb_icon19014513_s.1.g00001.1, FANhyb_rscf00000055.1.g00005.1, FANhyb_rscf00002850.1.g00002.1, FANhyb_rscf00005480.1.g00001.1, FANhyb_icon00039032_a.1.g00001.1, FANhyb_rscf00002698.1.g00001.1, FANhyb_icon00050901_a.1.g00001.1, FANhyb_rscf00001371.1.g00002.1, FANhyb_rscf00000616.1.g00010.1, FANhyb_icon00024941_a.1.g00001.1, FANhyb_icon17791401_o.1.g00001.1, FANhyb_icon00023513_a.1.g00001.1, FANhyb_rscf00003357.1.g00001.1, FANhyb_rscf00000735.1.g00002.1, FANhyb_rscf00001419.1.g00003.1, FANhyb_rscf00000145.1.g00008.1, FANhyb_rscf00001008.1.g00002.1, FANhyb_rscf00000386.1.g00007.1,
FANhyb_rscf00000180.1.g00014.1, FANhyb_rscf00000395.1.g00001.1, FANhyb_rscf00003364.1.g00001.1, FANhyb_rscf00007515.1.g00001.1, FANhyb_rscf00000370.1.g00006.1, FANhyb_icon18702655_s.1.g00001.1, FANhyb_icon00002725_a.1.g00001.1, FANhyb_rscf00000838.1.g00008.1, FANhyb_rscf00001137.1.g00003.1, FANhyb_rscf00000037.1.g00019.1, FANhyb_icon00044410_a.1.g00001.1, FANhyb_rscf00001609.1.g00004.1, FANhyb_rscf00005245.1.g00001.1, FANhyb_rscf00001072.1.g00003.1, FANhyb_icon00001367_a.1.g00001.1, FANhyb_icon19314061_o.1.g00001.1, FANhyb_icon00017489_a.1.g00001.1, FANhyb_icon00012958_a.1.g00001.1, FANhyb_icon17747937_s.1.g00001.1, FANhyb_rscf00000126.1.g00009.1, FANhyb_icon19420437_s.1.g00001.1, FANhyb_icon00010544_a.1.g00001.1, FANhyb_rscf00004560.1.g00001.1, FANhyb_icon00012694_a.1.g00001.1, FANhyb_rscf00000639.1.g00002.1,
FANhyb_rscf00006750.1.g00001.1, FANhyb_rscf00000300.1.g00014.1, FANhyb_icon00008467_a.1.g00001.1, FANhyb_rscf00005249.1.g00001.1, FANhyb_icon00016354_a.1.g00001.1, FANhyb_rscf00000467.1.g00009.1, FANhyb_icon00011675_a.1.g00001.1, FANhyb_icon00051044_a.1.g00001.1, FANhyb_icon00008434_a.1.g00001.1, FANhyb_rscf00001207.1.g00003.1, FANhyb_icon00008540_a.1.g00001.1, FANhyb_rscf00000071.1.g00016.1, FANhyb_icon16687983_s.1.g00001.1, FANhyb_rscf00004952.1.g00001.1, FANhyb_rscf00000445.1.g00002.1, FANhyb_rscf00000212.1.g00022.1, FANhyb_icon00027726_a.1.g00001.1, FANhyb_rscf00000459.1.g00004.1, FANhyb_icon16918366_o.1.g00001.1, FANhyb_rscf00007098.1.g00001.1, FANhyb_rscf00003529.1.g00001.1, FANhyb_rscf00000005.1.g00003.1, FANhyb_icon00029336_a.1.g00001.1, FANhyb_rscf00000065.1.g00005.1, FANhyb_icon00010945_a.1.g00001.1,
FANhyb_rscf00006782.1.g00001.1, FANhyb_rscf00001072.1.g00004.1, FANhyb_rscf00000269.1.g00012.1, FANhyb_icon00010522_a.1.g00001.1, FANhyb_rscf00004856.1.g00001.1, FANhyb_rscf00000016.1.g00001.1, FANhyb_rscf00000098.1.g00021.1, FANhyb_icon14363805_s.1.g00001.1, FANhyb_rscf00005457.1.g00001.1, FANhyb_icon17922533_o.1.g00001.1, FANhyb_icon00006898_a.1.g00001.1, FANhyb_rscf00000007.1.g00041.1, FANhyb_rscf00001138.1.g00002.1, FANhyb_rscf00000418.1.g00010.1, FANhyb_icon00001130_a.1.g00001.1, FANhyb_icon20270107_s.1.g00001.1, FANhyb_rscf00000078.1.g00009.1, FANhyb_icon00015775_a.1.g00001.1, FANhyb_icon00020200_a.1.g00001.1, FANhyb_rscf00000254.1.g00009.1, FANhyb_rscf00000079.1.g00014.1, FANhyb_rscf00000527.1.g00004.1, FANhyb_icon00054194_a.1.g00001.1, FANhyb_rscf00002335.1.g00001.1, FANhyb_rscf00000935.1.g00005.1,
FANhyb_icon00001912_a.1.g00001.1, FANhyb_icon00034378_a.1.g00001.1, FANhyb_rscf00000279.1.g00001.1, FANhyb_icon00013681_a.1.g00001.1, FANhyb_rscf00003248.1.g00001.1, FANhyb_rscf00000132.1.g00001.1, FANhyb_icon17747935_s.1.g00001.1, FANhyb_rscf00000216.1.g00007.1, FANhyb_icon00008252_a.1.g00001.1, FANhyb_rscf00000664.1.g00005.1, FANhyb_rscf00004540.1.g00001.1, FANhyb_icon00009498_a.1.g00001.1, FANhyb_rscf00000019.1.g00005.1, FANhyb_rscf00001258.1.g00001.1, FANhyb_icon00010864_a.1.g00001.1, FANhyb_rscf00007491.1.g00001.1, FANhyb_rscf00000043.1.g00021.1, FANhyb_icon00000944_a.1.g00001.1, FANhyb_rscf00001587.1.g00003.1, FANhyb_icon00000424_a.1.g00001.1, FANhyb_icon20313877_s.1.g00001.1, FANhyb_rscf00000041.1.g00019.1, FANhyb_icon00004582_a.1.g00001.1, FANhyb_rscf00000410.1.g00007.1, FANhyb_icon00013355_a.1.g00001.1,
FANhyb_icon00016512_a.1.g00001.1, FANhyb_icon00007513_a.1.g00001.1, FANhyb_rscf00001197.1.g00002.1, FANhyb_rscf00000071.1.g00017.1, FANhyb_rscf00000066.1.g00006.1, FANhyb_icon00054290_a.1.g00001.1, FANhyb_rscf00001006.1.g00006.1, FANhyb_rscf00000204.1.g00007.1, FANhyb_rscf00002552.1.g00003.1, FANhyb_rscf00000100.1.g00005.1, FANhyb_rscf00002362.1.g00001.1, FANhyb_rscf00000729.1.g00003.1, FANhyb_rscf00000130.1.g00008.1, FANhyb_rscf00000793.1.g00006.1, FANhyb_icon00000644_a.1.g00001.1, FANhyb_rscf00000796.1.g00006.1, FANhyb_icon00036750_a.1.g00001.1, FANhyb_rscf00004107.1.g00001.1, FANhyb_rscf00000010.1.g00030.1, FANhyb_icon16019965_s.1.g00001.1, FANhyb_rscf00000004.1.g00045.1, FANhyb_rscf00002445.1.g00001.1, FANhyb_rscf00000336.1.g00002.1, FANhyb_icon00029760_a.1.g00001.1, FANhyb_rscf00004179.1.g00001.1,
FANhyb_icon00011367_a.1.g00001.1, FANhyb_icon00033006_a.1.g00001.1, FANhyb_icon19659385_s.1.g00001.1, FANhyb_rscf00001701.1.g00002.1, FANhyb_rscf00001380.1.g00002.1, FANhyb_rscf00001233.1.g00003.1, FANhyb_rscf00000052.1.g00017.1, FANhyb_icon20449367_s.1.g00001.1, FANhyb_rscf00001246.1.g00002.1, FANhyb_rscf00000683.1.g00003.1, FANhyb_rscf00000279.1.g00002.1, FANhyb_rscf00001636.1.g00002.1, FANhyb_rscf00000024.1.g00008.1, FANhyb_rscf00000212.1.g00014.1, FANhyb_rscf00000157.1.g00014.1, FANhyb_rscf00000404.1.g00011.1, FANhyb_rscf00002029.1.g00001.1, FANhyb_rscf00004067.1.g00001.1, FANhyb_icon00006084_a.1.g00001.1, FANhyb_icon19827123_s.1.g00001.1, FANhyb_rscf00000005.1.g00002.1, FANhyb_rscf00000507.1.g00004.1, FANhyb_rscf00000915.1.g00001.1, FANhyb_iscf00111637_s.1.g00001.1, FANhyb_rscf00001737.1.g00003.1,
FANhyb_rscf00000047.1.g00006.1, FANhyb_icon19828769_s.1.g00001.1, FANhyb_icon20190673_s.1.g00001.1, FANhyb_icon00052043_a.1.g00001.1, FANhyb_rscf00000982.1.g00004.1, FANhyb_icon16166393_s.1.g00001.1, FANhyb_icon00016969_a.1.g00001.1, FANhyb_rscf00000036.1.g00017.1, FANhyb_icon00012484_a.1.g00001.1, FANhyb_icon00005831_a.1.g00001.1, FANhyb_rscf00000786.1.g00005.1, FANhyb_rscf00001592.1.g00003.1, FANhyb_rscf00003752.1.g00002.1, FANhyb_rscf00000574.1.g00007.1, FANhyb_rscf00006284.1.g00001.1, FANhyb_rscf00000290.1.g00006.1, FANhyb_icon00023052_a.1.g00001.1, FANhyb_icon00030516_a.1.g00001.1, FANhyb_icon00001642_a.1.g00001.1, FANhyb_icon00010622_a.1.g00001.1, FANhyb_icon00000899_a.1.g00001.1, FANhyb_icon18806807_s.1.g00001.1, FANhyb_rscf00000036.1.g00006.1, FANhyb_rscf00000083.1.g00020.1, FANhyb_rscf00000006.1.g00025.1,
FANhyb_icon00001427_a.1.g00001.1, FANhyb_rscf00000033.1.g00009.1, FANhyb_rscf00000329.1.g00004.1, FANhyb_icon00035993_a.1.g00001.1, FANhyb_rscf00000451.1.g00004.1, FANhyb_rscf00001285.1.g00004.1, FANhyb_icon19503415_s.1.g00001.1, FANhyb_rscf00000674.1.g00004.1, FANhyb_rscf00000800.1.g00003.1, FANhyb_rscf00004869.1.g00001.1, FANhyb_icon17905523_s.1.g00001.1, FANhyb_icon00005319_a.1.g00001.1, FANhyb_icon00001390_a.1.g00001.1, FANhyb_rscf00000951.1.g00002.1, FANhyb_rscf00005546.1.g00001.1, FANhyb_rscf00000145.1.g00007.1, FANhyb_icon00004693_a.1.g00001.1, FANhyb_rscf00000176.1.g00007.1, FANhyb_icon00008091_a.1.g00001.1, FANhyb_rscf00000400.1.g00006.1, FANhyb_rscf00000176.1.g00014.1, FANhyb_rscf00001334.1.g00002.1, FANhyb_rscf00000217.1.g00006.1, FANhyb_icon00002003_a.1.g00001.1, FANhyb_rscf00001055.1.g00002.1,
FANhyb_rscf00000286.1.g00011.1, FANhyb_icon19299281_o.1.g00001.1, FANhyb_rscf00001069.1.g00004.1, FANhyb_icon20070007_s.1.g00001.1, FANhyb_rscf00000869.1.g00002.1, FANhyb_rscf00005268.1.g00001.1, FANhyb_rscf00000149.1.g00008.1, FANhyb_rscf00000118.1.g00015.1, FANhyb_rscf00000661.1.g00008.1, FANhyb_rscf00000008.1.g00012.1, FANhyb_rscf00001055.1.g00003.1, FANhyb_rscf00000311.1.g00010.1, FANhyb_rscf00002095.1.g00001.1, FANhyb_rscf00000101.1.g00002.1, FANhyb_icon00000901_a.1.g00001.1, FANhyb_rscf00000785.1.g00006.1, FANhyb_rscf00000142.1.g00008.1, FANhyb_rscf00000049.1.g00011.1, FANhyb_rscf00000072.1.g00002.1, FANhyb_rscf00000612.1.g00001.1, FANhyb_rscf00000565.1.g00002.1, FANhyb_rscf00001945.1.g00001.1, FANhyb_rscf00002767.1.g00001.1, FANhyb_icon18463901_o.1.g00001.1, FANhyb_rscf00000607.1.g00003.1,
FANhyb_rscf00000691.1.g00002.1, FANhyb_rscf00001008.1.g00005.1, FANhyb_rscf00000106.1.g00013.1, FANhyb_icon00011387_a.1.g00001.1, FANhyb_rscf00000216.1.g00015.1, FANhyb_rscf00000392.1.g00010.1, FANhyb_icon00022403_a.1.g00001.1, FANhyb_rscf00000083.1.g00007.1, FANhyb_iscf00099851_1_s.1.g00001.1, FANhyb_rscf00006941.1.g00001.1, FANhyb_rscf00000584.1.g00004.1, FANhyb_rscf00000324.1.g00010.1, FANhyb_icon00002600_a.1.g00001.1, FANhyb_rscf00001069.1.g00003.1, FANhyb_icon00003503_a.1.g00001.1, FANhyb_rscf00006669.1.g00001.1, FANhyb_rscf00000048.1.g00005.1, FANhyb_rscf00000010.1.g00033.1, FANhyb_rscf00000757.1.g00001.1, FANhyb_rscf00001171.1.g00002.1, FANhyb_rscf00000176.1.g00003.1, FANhyb_icon00059886_a.1.g00001.1, FANhyb_rscf00000392.1.g00009.1, FANhyb_rscf00000797.1.g00003.1, FANhyb_icon19664187_s.1.g00001.1,
FANhyb_rscf00000022.1.g00010.1, FANhyb_rscf00000038.1.g00013.1, FANhyb_icon00003415_a.1.g00001.1, FANhyb_rscf00000457.1.g00002.1, FANhyb_rscf00001723.1.g00001.1, FANhyb_icon00024722_a.1.g00001.1, FANhyb_rscf00002231.1.g00001.1, FANhyb_rscf00001006.1.g00007.1, FANhyb_icon00056986_a.1.g00001.1, FANhyb_rscf00002631.1.g00001.1, FANhyb_rscf00002864.1.g00001.1, FANhyb_rscf00000008.1.g00047.1, FANhyb_rscf00004704.1.g00001.1, FANhyb_icon00048278_a.1.g00001.1, FANhyb_rscf00000499.1.g00005.1, FANhyb_icon20222165_s.1.g00001.1, FANhyb_rscf00000703.1.g00005.1, FANhyb_rscf00000420.1.g00010.1, FANhyb_icon18250115_s.1.g00001.1, FANhyb_icon00004535_a.1.g00001.1, FANhyb_icon15741716_o.1.g00001.1, FANhyb_rscf00002927.1.g00001.1, FANhyb_icon20596942_s.1.g00001.1, FANhyb_rscf00004604.1.g00001.1, FANhyb_rscf00000175.1.g00005.1,
FANhyb_icon00045960_a.1.g00001.1, FANhyb_rscf00001196.1.g00002.1, FANhyb_icon15994305_o.1.g00001.1, FANhyb_rscf00002852.1.g00001.1, FANhyb_rscf00000506.1.g00007.1, FANhyb_rscf00001329.1.g00001.1, FANhyb_rscf00000352.1.g00004.1, FANhyb_rscf00000706.1.g00005.1, FANhyb_rscf00000756.1.g00007.1, FANhyb_rscf00000021.1.g00013.1, FANhyb_icon00032529_a.1.g00001.1, FANhyb_rscf00003657.1.g00001.1, FANhyb_icon00014170_a.1.g00001.1, FANhyb_rscf00000699.1.g00009.1, FANhyb_icon00027137_a.1.g00001.1, FANhyb_rscf00000083.1.g00019.1, FANhyb_icon00018562_a.1.g00001.1, FANhyb_rscf00000060.1.g00020.1, FANhyb_icon00004881_a.1.g00001.1, FANhyb_icon00011021_a.1.g00001.1, FANhyb_rscf00000048.1.g00006.1, FANhyb_icon00017550_a.1.g00001.1, FANhyb_rscf00006786.1.g00002.1, FANhyb_icon00007352_a.1.g00001.1, FANhyb_rscf00000309.1.g00004.1,
FANhyb_rscf00000572.1.g00005.1, FANhyb_rscf00000339.1.g00007.1, FANhyb_icon17954869_o.1.g00001.1, FANhyb_rscf00000575.1.g00004.1, FANhyb_icon17358400_s.1.g00001.1, FANhyb_icon00010230_a.1.g00001.1, FANhyb_rscf00001662.1.g00001.1, FANhyb_rscf00000003.1.g00009.1, FANhyb_icon00012445_a.1.g00001.1, FANhyb_rscf00000441.1.g00009.1, FANhyb_rscf00002925.1.g00002.1, FANhyb_rscf00002594.1.g00001.1, FANhyb_rscf00000144.1.g00011.1, FANhyb_icon00031315_a.1.g00002.1, FANhyb_icon00013979_a.1.g00001.1, FANhyb_icon00025364_a.1.g00001.1, FANhyb_icon00004970_a.1.g00001.1, FANhyb_rscf00000106.1.g00014.1, FANhyb_rscf00000324.1.g00009.1, FANhyb_icon00034743_a.1.g00001.1, FANhyb_rscf00000076.1.g00016.1, FANhyb_rscf00001205.1.g00002.1, FANhyb_icon13417369_s.1.g00001.1, FANhyb_rscf00000386.1.g00006.1, FANhyb_icon00027575_a.1.g00001.1,
FANhyb_rscf00001766.1.g00002.1, FANhyb_rscf00000175.1.g00008.1, FANhyb_rscf00000096.1.g00017.1, FANhyb_icon00021802_a.1.g00001.1, FANhyb_rscf00000067.1.g00011.1, FANhyb_rscf00003126.1.g00001.1, FANhyb_icon00013543_a.1.g00001.1, FANhyb_rscf00000180.1.g00013.1, FANhyb_icon00014669_a.1.g00001.1, FANhyb_icon00005186_a.1.g00001.1, FANhyb_rscf00000212.1.g00013.1, FANhyb_icon00012628_a.1.g00001.1, FANhyb_rscf00000928.1.g00005.1, FANhyb_icon00009571_a.1.g00001.1, FANhyb_icon20416441_s.1.g00001.1, FANhyb_icon00004628_a.1.g00001.1, FANhyb_rscf00002249.1.g00003.1, FANhyb_icon00004383_a.1.g00001.1, FANhyb_icon19044015_s.1.g00001.1, FANhyb_rscf00000100.1.g00004.1, FANhyb_icon00000145_a.1.g00001.1, FANhyb_icon00015139_a.1.g00001.1, FANhyb_rscf00001456.1.g00001.1, FANhyb_rscf00003441.1.g00001.1, FANhyb_rscf00004580.1.g00001.1,
FANhyb_rscf00000048.1.g00002.1, FANhyb_icon00044130_a.1.g00001.1, FANhyb_icon00006393_a.1.g00001.1, FANhyb_rscf00002690.1.g00001.1, FANhyb_rscf00000410.1.g00008.1, FANhyb_rscf00000105.1.g00014.1, FANhyb_icon19612597_s.1.g00001.1, FANhyb_rscf00000003.1.g00047.1, FANhyb_icon00000208_a.1.g00002.1, FANhyb_rscf00000342.1.g00006.1, FANhyb_rscf00001194.1.g00001.1, FANhyb_rscf00000031.1.g00012.1, FANhyb_rscf00000044.1.g00026.1, FANhyb_rscf00002180.1.g00001.1, FANhyb_rscf00000013.1.g00020.1, FANhyb_rscf00000148.1.g00001.1, FANhyb_rscf00000800.1.g00002.1, FANhyb_icon20412699_s.1.g00001.1, FANhyb_rscf00005486.1.g00001.1, FANhyb_icon18085341_s.1.g00001.1, FANhyb_icon18371505_s.1.g00001.1, FANhyb_icon19386673_s.1.g00001.1, FANhyb_icon00009219_a.1.g00001.1, FANhyb_rscf00000113.1.g00010.1, FANhyb_iscf00128912_2_s.1.g00001.1,
FANhyb_icon19411669_s.1.g00001.1, FANhyb_icon00045441_a.1.g00001.1, FANhyb_rscf00000661.1.g00007.1, FANhyb_rscf00004401.1.g00001.1, FANhyb_rscf00002066.1.g00001.1, FANhyb_rscf00003520.1.g00001.1

Regulon: FANhyb_rscf00000157.1.g00006.1 targets
